# Coenzyme metabolism > molybdenum cofactor biosynthesis > molybdopterin biosynthesis > molybdopterin synthase complex > catalytic component CNX6

Organism: Manihot esculenta
Source: MapMan bin assignment (MapMan store resource 540)

Genes assigned to this bin (1):
- LOC110628381 (molybdopterin synthase catalytic subunit)

Identifier: 7.1.2.2.1
Parent bin: Coenzyme metabolism > molybdenum cofactor biosynthesis > molybdopterin biosynthesis > molybdopterin synthase complex
